Pathway: Valine, leucine and isoleucine biosynthesis - Microcoleus vaginatus
KEGG pathway mvag00290
Organism: Microcoleus vaginatus (Prokaryotes > Bacteria > Cyanobacteriota > Microcoleus)
Derived from the reference map by orthology, which does not show that the pathway is active here.
Class: Metabolism > Amino acid metabolism

[Valine/isoleucine biosynthesis, pyruvate => valine / 2-oxobutanoate => isoleucine (module M00019, complete in this genome)]
1. Pyruvate => (S)-2-Acetolactate. (S)-2-Acetolactate + CO2 <=> 2 Pyruvate (R00226, EC 2.2.1.6). Catalysed by acetolactate synthase I/II/III large subunit: D0A34_22120, ilvB (D0A34_07425); acetolactate synthase I/III small subunit: D0A34_07710.
2. (S)-2-Acetolactate <=> 3-Hydroxy-3-methyl-2-oxobutanoic acid (R05071, EC 1.1.1.86). Catalysed by ketol-acid reductoisomerase: D0A34_13900.
3. 3-Hydroxy-3-methyl-2-oxobutanoic acid <=> (R)-2,3-Dihydroxy-3-methylbutanoate. (R)-2,3-Dihydroxy-3-methylbutanoate + NADP+ <=> 3-Hydroxy-3-methyl-2-oxobutanoic acid + NADPH + H+ (R04440, EC 1.1.1.86). Catalysed by ketol-acid reductoisomerase: D0A34_13900.
- Alternative to steps 2-3: (S)-2-Acetolactate => (R)-2,3-Dihydroxy-3-methylbutanoate. (R)-2,3-Dihydroxy-3-methylbutanoate + NADP+ <=> (S)-2-Acetolactate + NADPH + H+ (R04439, EC 1.1.1.86). Catalysed by ketol-acid reductoisomerase: D0A34_13900.
4. (R)-2,3-Dihydroxy-3-methylbutanoate => 3-Methyl-2-oxobutanoic acid. (R)-2,3-Dihydroxy-3-methylbutanoate <=> 3-Methyl-2-oxobutanoic acid + H2O (R04441, EC 4.2.1.9). Catalysed by dihydroxy-acid dehydratase: ilvD (D0A34_24525).
5. 3-Methyl-2-oxobutanoic acid => L-Valine. L-Valine + 2-Oxoglutarate <=> 3-Methyl-2-oxobutanoic acid + L-Glutamate (R01214, EC 2.6.1.42). Catalysed by branched-chain amino acid aminotransferase: D0A34_03515.
6. New starting compound: 2-Oxobutanoate => (S)-2-Aceto-2-hydroxybutanoate. Pyruvate + 2-Oxobutanoate <=> (S)-2-Aceto-2-hydroxybutanoate + CO2 (R08648, EC 2.2.1.6). Catalysed by acetolactate synthase I/II/III large subunit: D0A34_22120, ilvB; acetolactate synthase I/III small subunit: D0A34_07710.
7. (S)-2-Aceto-2-hydroxybutanoate <=> (R)-3-Hydroxy-3-methyl-2-oxopentanoate (R05069, EC 1.1.1.86). Catalysed by ketol-acid reductoisomerase: D0A34_13900.
8. (R)-3-Hydroxy-3-methyl-2-oxopentanoate <=> (R)-2,3-Dihydroxy-3-methylpentanoate. (R)-2,3-Dihydroxy-3-methylpentanoate + NADP+ <=> (R)-3-Hydroxy-3-methyl-2-oxopentanoate + NADPH + H+ (R05068, EC 1.1.1.86). Catalysed by ketol-acid reductoisomerase: D0A34_13900.
9. (R)-2,3-Dihydroxy-3-methylpentanoate => (S)-3-Methyl-2-oxopentanoic acid. (R)-2,3-Dihydroxy-3-methylpentanoate <=> (S)-3-Methyl-2-oxopentanoic acid + H2O (R05070, EC 4.2.1.9). Catalysed by dihydroxy-acid dehydratase: ilvD.
10. (S)-3-Methyl-2-oxopentanoic acid => L-Isoleucine. L-Isoleucine + 2-Oxoglutarate <=> (S)-3-Methyl-2-oxopentanoic acid + L-Glutamate (R02199, EC 2.6.1.42). Catalysed by branched-chain amino acid aminotransferase: D0A34_03515.

[Leucine biosynthesis, 2-oxoisovalerate => 2-oxoisocaproate (module M00432, complete in this genome)]
1. 3-Methyl-2-oxobutanoic acid + Acetyl-CoA => alpha-Isopropylmalate. alpha-Isopropylmalate + CoA <=> Acetyl-CoA + 3-Methyl-2-oxobutanoic acid + H2O (R01213, EC 2.3.3.13). Catalysed by 2-isopropylmalate synthase: cimA (D0A34_05415), D0A34_06005.
2. alpha-Isopropylmalate <=> (2R,3S)-3-Isopropylmalate. alpha-Isopropylmalate <=> 2-Isopropylmaleate + H2O (R03968, EC 4.2.1.33). Catalysed by 3-isopropylmalate/(R)-2-methylmalate dehydratase large subunit: D0A34_20280; 3-isopropylmalate/(R)-2-methylmalate dehydratase small subunit: D0A34_27210. Then: (2R,3S)-3-Isopropylmalate <=> 2-Isopropylmaleate + H2O (R04001, EC 4.2.1.33). Catalysed by 3-isopropylmalate/(R)-2-methylmalate dehydratase large subunit: D0A34_20280; 3-isopropylmalate/(R)-2-methylmalate dehydratase small subunit: D0A34_27210.
3. (2R,3S)-3-Isopropylmalate => 4-Methyl-2-oxopentanoate. (2R,3S)-3-Isopropylmalate + NAD+ <=> (2S)-2-Isopropyl-3-oxosuccinate + NADH + H+ (R04426, EC 1.1.1.85). Catalysed by 3-isopropylmalate dehydrogenase: leuB (D0A34_15840). Then: 4-Methyl-2-oxopentanoate + CO2 <=> (2S)-2-Isopropyl-3-oxosuccinate (R01652). Non-enzymatic.

[Isoleucine biosynthesis, pyruvate => 2-oxobutanoate (module M00535, partly present)]
1. Pyruvate => (R)-2-Methylmalate. Reaction R07399. No gene is listed for this step.
2. (R)-2-Methylmalate => 2-Methylmaleate. (R)-2-Methylmalate <=> 2-Methylmaleate + H2O (R03896, EC 4.2.1.35). Catalysed by 3-isopropylmalate/(R)-2-methylmalate dehydratase large subunit: D0A34_20280; 3-isopropylmalate/(R)-2-methylmalate dehydratase small subunit: D0A34_27210.
3. 2-Methylmaleate => D-erythro-3-Methylmalate. 2-Methylmaleate + H2O <=> D-erythro-3-Methylmalate (R03898, EC 4.2.1.35). Catalysed by 3-isopropylmalate/(R)-2-methylmalate dehydratase large subunit: D0A34_20280; 3-isopropylmalate/(R)-2-methylmalate dehydratase small subunit: D0A34_27210.
4. D-erythro-3-Methylmalate => 2-Oxobutanoate. 2-Oxobutanoate + CO2 + NADH + H+ <=> D-erythro-3-Methylmalate + NAD+ (R00994, EC 1.1.1.85). Catalysed by 3-isopropylmalate dehydrogenase: leuB.

[Further reactions]
- L-Threonine => 2-Oxobutanoate. L-Threonine <=> 2-Oxobutanoate + Ammonia (R00996, EC 4.3.1.19). Catalysed by threonine dehydratase: ilvA (D0A34_03225).
- 3-Methyl-2-oxobutanoic acid <=> L-Valine. L-Valine + Pyruvate <=> 3-Methyl-2-oxobutanoic acid + L-Alanine (R01215, EC 2.6.1.66). Catalysed by valine--pyruvate aminotransferase: D0A34_01865.
- L-Leucine <=> 4-Methyl-2-oxopentanoate. L-Leucine + 2-Oxoglutarate <=> 4-Methyl-2-oxopentanoate + L-Glutamate (R01090, EC 2.6.1.42). Catalysed by branched-chain amino acid aminotransferase: D0A34_03515.

[Modules complete in this genome]
- Valine/isoleucine biosynthesis, pyruvate => valine / 2-oxobutanoate => isoleucine (M00019)
- Isoleucine biosynthesis, threonine => 2-oxobutanoate => isoleucine (M00570)
- Leucine biosynthesis, 2-oxoisovalerate => 2-oxoisocaproate (M00432)
